Organism: Myroides phaeus. Proteins placed by automatic annotation (unreviewed entries).

Other members. Genes: SAMN05421818_10152 (A0A1G8B0F0)

Pathway: L-methionine biosynthesis via salvage pathway (amino-acid biosynthesis) in Myroides phaeus.
